tRNA modification in Listeria monocytogenes EGD-e

Genome GCF_000196035.1 (Bacilli); 34 of 67 orthologous groups present.

- DusA, tRNA-dihydrouridine synthase (COG0042; EC 1.3.1.91): lmo0227 (NP_463758.1, 331 aa)
- MiaA, tRNA A37 N6-isopentenylltransferase MiaA (COG0324; EC 2.5.1.75): lmo1294 (NP_464819.1, 305 aa)
- TsaB, tRNA A37 threonylcarbamoyladenosine modification protein TsaB (COG1214): lmo2077 (NP_465601.1, 230 aa)
- TsaC, tRNA A37 threonylcarbamoyladenosine synthetase subunit TsaC/SUA5/YrdC (COG0009; EC 2.7.7.87): lmo2541 (NP_466064.1, 345 aa)
- TsaD, tRNA A37 threonylcarbamoyltransferase TsaD (COG0533; EC 2.3.1.234): lmo2075 (NP_465599.2, 340 aa)
- TsaE, tRNA A37 threonylcarbamoyladenosine biosynthesis protein TsaE (COG0802): lmo2078 (NP_465602.1, 153 aa)
- TrmB, tRNA G46 N7-methylase TrmB (COG0220; EC 2.1.1.33): lmo1615 (NP_465140.1, 214 aa)
- TrmD, tRNA G37 N-methylase TrmD (COG0336; EC 2.1.1.228): lmo1792 (NP_465317.1, 245 aa)
- MnmA, tRNA U34 2-thiouridine synthase MnmA/TrmU, contains the PP-loop ATPase domain (COG0482; EC 2.8.1.13): lmo1512 (NP_465037.1, 371 aa)
- MnmE, tRNA U34 5-carboxymethylaminomethyl modifying GTPase MnmE/TrmE (COG0486): lmo2811 (NP_466333.1, 457 aa)
- MnmG, tRNA U34 5-carboxymethylaminomethyl modifying enzyme MnmG/GidA (COG0445): lmo2810 (NP_466332.1, 629 aa)
- PcnB, tRNA nucleotidyltransferase/poly(A) polymerase (COG0617; EC 2.7.7.72): lmo1905 (NP_465429.1, 393 aa)
- QueA, S-adenosylmethionine:tRNA-ribosyltransferase-isomerase (queuine synthetase) (COG0809; EC 2.4.99.17): lmo1531 (NP_465056.1, 342 aa)
- QueC, 7-cyano-7-deazaguanine synthase (queuosine biosynthesis) (COG0603; EC 6.3.4.20): lmo0312 (NP_463842.1, 400 aa)
- QueE, 7-carboxy-7-deazaguanine synthase NrdG/QueE (COG0602; EC:4.3.99.3): lmo0280 (NP_463811.1, 183 aa)
- QueG, Epoxyqueuosine reductase QueG (queuosine biosynthesis) (COG1600; EC 1.17.99.6): lmo0934 (NP_464459.1, 379 aa)
- SpoU, tRNA G18 (ribose-2'-O)-methylase SpoU (COG0566; EC 2.1.1.34): lmo0241 (NP_463772.1, 251 aa), lmo1218 (NP_464743.1, 252 aa)
- TadA, tRNA(Arg) A34 adenosine deaminase TadA (COG0590; EC 3.5.4.33): lmo2719 (NP_466241.1, 156 aa)
- RluF, tRNA(Tyr)-35 pseudouridylate synthase RluF (COG1187): lmo1949 (NP_465473.1, 244 aa), lmo2342 (NP_465865.1, 233 aa)
- Tgt, Queuine/archaeosine tRNA-ribosyltransferase (COG0343; EC 2.4.2.29): lmo1530 (NP_465055.1, 379 aa)
- TilS, tRNA(Ile)-lysidine synthase TilS/MesJ or tRNA-C32 2-thiocytidine synthase TtcA (COG0037; EC 6.3.4.19;EC 2.8.1.-): lmo0219 (NP_463750.1, 648 aa)
- TmcAL, tRNA(Met) C34-N4-acetylcytidine synthase TmcAL (COG1323; EC 6.3.4.-): lmo2049 (NP_465573.1, 390 aa)
- Trm4, tRNA-C34 or C48 C5-methylase Trm4/Trm9 (COG0144; EC:2.1.1.229;EC 2.1.1.-): lmo1822 (NP_465347.1, 444 aa)
- TrmA, tRNA/tmRNA/rRNA uracil-C5-methylase, TrmA/RlmC/RlmD family (COG2265; EC 2.1.1.35;EC 2.1.1.189;EC 2.1.1.190): lmo1703 (NP_465228.1, 459 aa), lmo1751 (NP_465276.1, 453 aa)
- TrmFO, Folate-dependent tRNA-U54 methylase TrmFO/GidA (COG1206; EC 2.1.1.74): lmo1276 (NP_464801.1, 434 aa)
- CmoM, tRNA-U34 5-carboxymethoxyuridine methylase CmoM (COG2227; EC:2.1.1.-): lmo1485 (NP_465010.1, 243 aa)
- TapT, tRNA-U47 aminocarboxypropyltransferase TapT (COG1187; EC:2.5.1.25): lmo1949 (NP_465473.1, 244 aa), lmo2342 (NP_465865.1, 233 aa)
- TrmK, tRNA-A22 N1-methylase (COG2384; EC 2.1.1.217): lmo1453 (NP_464978.1, 234 aa)
- TrmL, tRNA(Leu) C34 or U34 (ribose-2'-O)-methylase TrmL, contains SPOUT domain (COG0219; EC 2.1.1.207): lmo0935 (NP_464460.1, 169 aa)
- TrmN6, tRNA1(Val) A37 N6-methylase TrmN6 (COG4123; EC 2.1.1.223): lmo0165 (NP_463698.1, 250 aa)
- TrmR, tRNA 5-hydroxyU34 O-methylase TrmR/YrrM (COG4122; EC 2.1.1.-): lmo1498 (NP_465023.1, 217 aa)
- Trm14, tRNA-G6 N2-methylase Trm14 (COG0116; EC 2.1.1.256): lmo1887 (NP_465411.1, 382 aa)
- TruA, tRNA-U38,U39,U40 pseudouridine synthase TruA (COG0101; EC 5.4.99.12): lmo2598 (NP_466121.1, 248 aa)
- TruB, tRNA-U55 pseudouridine synthase TruB (COG0130; EC 5.4.99.25): lmo1328 (NP_464853.1, 304 aa)
Not found in this genome: MiaB (COG0621), MiaE (COG4445), TcdA (COG1179), Bud32 (COG3642), Pcc1 (COG2892), Trm11 (COG1041), MnmC (COG4121), QueD (COG0720), QueFC (COG0780), CCA1 (COG1746), Cgi121 (COG1617), Gcd14 (COG2519), Pus10 (COG1258), SEN2 (COG1676), SelU (COG2603), Tan1 (COG1818), Thg1 (COG4021), TiaS (COG1571), TmcA (COG1444), Trl1 (COG5324), Trm5 (COG2520), Trm7 (COG0293), TrmJ (COG0565), Dcm (COG0270), CmoB (COG0500), TrmO (COG1720), TrmY (COG1901), Trm1 (COG1867), Trm10 (COG2419), TruD (COG0585), Tyw1 (COG0731), Tyw3 (COG1590),  (COG2117)
